FMN biosynthesis in Salipaludibacillus keqinensis

Class: Cofactor biosynthesis. Proteins placed by automatic annotation (unreviewed entries).

Sub-pathway: FMN from riboflavin (ATP route)
Step 1 of 1: riboflavin kinase (EC 2.7.1.26); FAD synthase (EC 2.7.7.2). Genes: CR194_07835 (A0A323TEM0)
  riboflavin + ATP = FMN + ADP + H(+) [RHEA:14357]
  FMN + ATP + H(+) = FAD + diphosphate [RHEA:17237]
